L-homocysteine biosynthesis in Mangrovactinospora gilvigrisea

Class: Amino-acid biosynthesis. Proteins placed by automatic annotation (unreviewed entries).

Sub-pathway: L-homocysteine from S-adenosyl-L-homocysteine
Step 1 of 1: adenosylhomocysteinase (EC 3.13.2.1). Genes: ahcY (BIV57_22380, A0A1J7C137)
  S-adenosyl-L-homocysteine + H2O = L-homocysteine + adenosine [RHEA:21708]
